L-arginine biosynthesis in Neptunomonas concharum

Class: Amino-acid biosynthesis. Proteins placed by automatic annotation (unreviewed entries).

Sub-pathway: N(2)-acetyl-L-ornithine from L-glutamate
Step 1 of 4: amino-acid N-acetyltransferase (EC 2.3.1.1). Genes: argA (F0U83_01275, A0A5P1R6X4)
  L-glutamate + acetyl-CoA = N-acetyl-L-glutamate + CoA + H(+) [RHEA:24292]
Step 1 of 4: amino-acid N-acetyltransferase (EC 2.3.1.1); glutamate N-acetyltransferase (EC 2.3.1.35). Genes: argJ (F0U83_04560, A0A5P1R9T7)
  L-glutamate + acetyl-CoA = N-acetyl-L-glutamate + CoA + H(+) [RHEA:24292]
  N(2)-acetyl-L-ornithine + L-glutamate = N-acetyl-L-glutamate + L-ornithine [RHEA:15349]
Step 2 of 4: acetylglutamate kinase (EC 2.7.2.8). Genes: argB (F0U83_14845, A0A5P1RE16)
  N-acetyl-L-glutamate + ATP = N-acetyl-L-glutamyl 5-phosphate + ADP [RHEA:14629]
Step 3 of 4: N-acetyl-gamma-glutamyl-phosphate reductase (EC 1.2.1.38). Genes: argC (F0U83_15085, A0A5P1RE57)
  N-acetyl-L-glutamate 5-semialdehyde + phosphate + NADP(+) = N-acetyl-L-glutamyl 5-phosphate + NADPH + H(+) [RHEA:21588]
Step 4 of 4: acetylornithine transaminase (EC 2.6.1.11). Genes: argD (F0U83_11925, A0A5P1RCN5), argD (F0U83_12520, A0A5P1RCZ6)
  N(2)-acetyl-L-ornithine + 2-oxoglutarate = N-acetyl-L-glutamate 5-semialdehyde + L-glutamate [RHEA:18049]

Sub-pathway: carbamoyl phosphate from bicarbonate
Step 1 of 1: carbamoyl-phosphate synthase (glutamine-hydrolyzing) (EC 6.3.5.5). Genes: carA (F0U83_15305, A0A5P1REA1)
  hydrogencarbonate + L-glutamine + 2 ATP + H2O = carbamoyl phosphate + L-glutamate + 2 ADP + phosphate + 2 H(+) [RHEA:18633]
  L-glutamine + H2O = L-glutamate + NH4(+) [RHEA:15889]
Step 1 of 1: carbamoyl-phosphate synthase (glutamine-hydrolyzing) (EC 6.3.5.5); carbamoyl-phosphate synthase (ammonia) (EC 6.3.4.16). Genes: carB (F0U83_15300, A0A5P1RE97)
  hydrogencarbonate + L-glutamine + 2 ATP + H2O = carbamoyl phosphate + L-glutamate + 2 ADP + phosphate + 2 H(+) [RHEA:18633]
  hydrogencarbonate + NH4(+) + 2 ATP = carbamoyl phosphate + 2 ADP + phosphate + 2 H(+) [RHEA:18029]

Sub-pathway: L-arginine from L-ornithine and carbamoyl phosphate
Step 2 of 3: argininosuccinate synthase (EC 6.3.4.5). Genes: argG (F0U83_11895, A0A5P1RCL1)
  L-citrulline + L-aspartate + ATP = 2-(N(omega)-L-arginino)succinate + AMP + diphosphate + H(+) [RHEA:10932]
Step 3 of 3: argininosuccinate lyase (EC 4.3.2.1). Genes: argH (F0U83_16045, A0A5P1RFY7)
  2-(N(omega)-L-arginino)succinate = fumarate + L-arginine [RHEA:24020]
